Calvin cycle in Ciceribacter lividus

Class: Carbohydrate biosynthesis. Proteins placed by automatic annotation (unreviewed entries).

Member: fructose-bisphosphate aldolase (EC 4.1.2.13). Genes: DFR48_11296 (A0A6I7HIJ9)
  beta-D-fructose 1,6-bisphosphate = D-glyceraldehyde 3-phosphate + dihydroxyacetone phosphate [RHEA:14729]
